Type IV secretion system in Proteiniborus MB09-C3

Genome GCF_030263895.1 (Clostridia); 4 of 18 orthologous groups present.

- VirB4, Type IV secretion system ATPase VirB4 (COG3451): QO263_RS07740 (WP_285628467.1, 606 aa), QO263_RS08790 (WP_285629256.1, 752 aa), QO263_RS13310 (WP_285622348.1, 607 aa)
- VirB11, Type IV secretion system ATPase VirB11/Archaellum biosynthesis ATPase ArlI/FlaI (COG0630): QO263_RS07630 (WP_285629238.1, 490 aa)
- VirD4, Type IV secretion/DNA transfer system ATPase VirD4/TraG/TraD (COG3505): QO263_RS07830 (WP_285628511.1, 615 aa), QO263_RS08810 (WP_285628943.1, 612 aa), QO263_RS13520 (WP_285622455.1, 504 aa)
- TraF, Type IV secretion/DNA transfer system protease TraF (COG4959): QO263_RS05065 (WP_285627165.1, 195 aa)
Not found in this genome: VirB1 (COG6031), VirB2 (COG3838), VirB3 (COG3702), VirB5 (COG6032), VirB6 (COG3704), VirB7 (COG6033), VirB8 (COG3736), VirB9 (COG3504), VirB10 (COG2948), VirD2 (COG3843), VirJ (COG3946), TrbD (COG5268), TrbF (COG3701), TrbL (COG3846)
